CTP biosynthesis via de novo pathway in Caenorhabditis tropicalis

Class: Pyrimidine metabolism. Proteins placed by automatic annotation (unreviewed entries).

Sub-pathway: CTP from UDP
Step 2 of 2: CTP synthase (glutamine hydrolyzing) (EC 6.3.4.2). Genes: A0A1I7SZB5, A0A1I7SZC1
  UTP + L-glutamine + ATP + H2O = CTP + L-glutamate + ADP + phosphate + 2 H(+) [RHEA:26426]
